# Protein translocation > nucleus > nucleocytoplasmic transport > nuclear pore complex (NPC) > outer ring > scaffold nucleoporin (NUP96/MOS3)

Organism: Fragaria vesca
Source: MapMan bin assignment (PLAZA 5.0)

Genes assigned to this bin (1):
- FvH4_5g27200

Identifier: 23.5.1.1.1.4
Parent bin: Protein translocation > nucleus > nucleocytoplasmic transport > nuclear pore complex (NPC) > outer ring
